A KEGG organism pathway
Organism: Ornithodoros turicata (relapsing fever tick) (Eukaryotes > Animals > other Arthropods > Chelicerates)
The steps and any description are KEGG's general ones. This genome's genes are matched to them by orthology.
Only part of this genome's gene assignments is listed here.

[Reactions]
Acetyl-CoA <=> Malonyl-CoA. ATP + Acetyl-CoA + HCO3- <=> ADP + Orthophosphate + Malonyl-CoA (R00742, EC 6.4.1.2). Catalysed by acetyl-CoA carboxylase / biotin carboxylase 1: ACC (135401577).

The pathway described above: Fatty acid biosynthesis - Ornithodoros turicata (relapsing fever tick)
KEGG pathway oti00061
Class: Metabolism > Lipid metabolism
